Organism: Byssothecium circinans. Proteins placed by automatic annotation (unreviewed entries).

Member: acyl-CoA oxidase (EC 1.3.3.6). Genes: CC80DRAFT_493003 (A0A6A5TV20)
  a 2,3-saturated acyl-CoA + O2 = a (2E)-enoyl-CoA + H2O2 [RHEA:38959]

Pathway: peroxisomal fatty acid beta-oxidation (lipid metabolism) in Byssothecium circinans.
